Disease: Ververi-Brady syndrome 2
Species: Mus musculus
Database: Rat Genome Database disease ontology annotations
Description: A variable neurodevelopmental condition characterized by developmental delay, poor growth, hypotonia, and dysmorphic facial features, caused by heterozygous mutation in the SEPHS1 gene on chromosome 10p13.
Identifier: DOID:9009403
Synonyms: VERBRAS2
Parent terms: is a Facies; is a Developmental Disabilities
Evidence codes: ISO sequence orthology

Genes annotated directly (1):
- Sephs1 (selenophosphate synthetase 1): ISO from OMIM; ISO from ClinVar PMID:25741868
